Glycine biosynthesis in Borreliella garinii PBr

Class: Amino-acid biosynthesis. Proteins placed by automatic annotation (unreviewed entries).

Sub-pathway: glycine from L-serine
Step 1 of 1: glycine hydroxymethyltransferase (EC 2.1.2.1). Genes: glyA (BGAPBR_0620, B7XRZ3)
  (6R)-5,10-methylene-5,6,7,8-tetrahydrofolate + glycine + H2O = (6S)-5,6,7,8-tetrahydrofolate + L-serine [RHEA:15481]
